# Tyrosine metabolism - Lactococcus cremoris subsp. cremoris KW2
KEGG pathway llw00350
Organism: Lactococcus cremoris subsp. cremoris KW2 (Prokaryotes > Bacteria > Bacilli > Lactococcus)
Derived from the reference map by orthology, which does not show that the pathway is active here.
Class: Metabolism > Amino acid metabolism

Reactions:
L-Tyrosine <=> 3-(4-Hydroxyphenyl)pyruvate. L-Tyrosine + 2-Oxoglutarate <=> 3-(4-Hydroxyphenyl)pyruvate + L-Glutamate (R00734, EC 2.6.1.9). Catalysed by histidinol-phosphate aminotransferase: hisC (kw2_1167).
3,4-Dihydroxyphenylethyleneglycol <=> 3,4-Dihydroxymandelaldehyde. 3,4-Dihydroxyphenylethyleneglycol + NAD+ <=> 3,4-Dihydroxymandelaldehyde + NADH + H+ (R04880, EC 1.1.1.1). Catalysed by alcohol dehydrogenase: kw2_1503; acetaldehyde dehydrogenase / alcohol dehydrogenase: kw2_2214; alcohol dehydrogenase, propanol-preferring: kw2_1862.
